Vancomycin resistance - Mahella australiensis
KEGG pathway mas01502
Organism: Mahella australiensis (Prokaryotes > Bacteria > Clostridia > Mahella)
Projected from a reference pathway through KEGG orthologs, so not all of it need apply to this organism.
Class: Human Diseases > Drug resistance: antimicrobial

[Genes]
* Mahau_1558: D-alanine--D-alanine ligase [K01921; EC 6.3.2.4]
* Mahau_2177: alanine racemase [K01775; EC 5.1.1.1]
* Mahau_2219: alanine racemase [K01775; EC 5.1.1.1]
* Mahau_1594: UDP-N-acetylmuramoylalanyl-D-glutamyl-2,6-diaminopimelate/D-alanyl-D-alanyl ligase [K01929; EC 6.3.2.10]
* Mahau_1593: Phospho-N-acetylmuramoyl-pentapeptide-transferase [K01000; EC 2.7.8.13]
* Mahau_1590: UDP-N-acetylglucosamine--N-acetylmuramyl-(pentapeptide) pyrophosphoryl-undecaprenol N-acetylglucosamine transferase [K02563; EC 2.4.1.227]
* Mahau_2643: Serine-type D-Ala-D-Ala carboxypeptidase [K07260; EC 3.4.17.14]
* Mahau_2645: VanW family protein [K18346]
